Fructose and mannose metabolism in Virgibacillus proomii V P
Subsystem of EMBL GEMs Virgibacillus proomii V P, a genome-scale metabolic model of Virgibacillus proomii V P. It holds 3 reactions and 5 genes.
The model file names no subsystems; reactions are grouped by the subsystem or pathway that their identifiers have in BiGG, VMH, KEGG or MetaCyc, so a group may be only a fragment of its pathway.

reaction | equation | compartment | EC | gene rule | PMID
FBA2: D Fructose 1 phosphate D glyceraldehyde 3 phosphate lyase | D-Fructose 1-phosphate ⇌ Dihydroxyacetone phosphate + D-Glyceraldehyde | cytosol | 4.1.2.13 | WP_077318534.1 or WP_077321450.1 | -
RMNt: L-rhamnose transport via proton symport | H+ [extracellular space] + L-Rhamnose [extracellular space] → H+ [cytosol] + L-Rhamnose [cytosol] | several | - | WP_077319472.1 | -
SBTD_D2: D sorbitol dehydrogenase  D fructose producing | NAD+ + D-Sorbitol → D-Fructose + H+ + NADH | cytosol | 1.1.1.15 | WP_077319523.1 or WP_077319524.1 | -

Genes: WP_077318534.1, WP_077321450.1, WP_077319472.1, WP_077319523.1, WP_077319524.1